Pathway: Cornified envelope formation - Prionailurus bengalensis (leopard cat)
KEGG pathway pbg04382
Organism: Prionailurus bengalensis (leopard cat) (Eukaryotes > Animals > Mammals > Carnivora)
Derived from the reference map by orthology, which does not show that the pathway is active here.
Class: Organismal Systems > Development and regeneration

Interactions and regulation (reference wiring, genes placed by orthology)
* Ultra-long-chain omega-hydroxy fatty acid binds the complex of 122473433 [KRT2]/122473446 [KRT2] + DSG1 group (DSG1, DSG2, DSG3, DSG4).

Genes
* SPTLC2 (122469388): serine palmitoyltransferase 2 [K00654; EC 2.3.1.50]
* SPTLC1 (122475208): serine palmitoyltransferase 1 isoform X1 [K00654; EC 2.3.1.50]
* SPTLC3 (122496578): serine palmitoyltransferase 3 [K00654; EC 2.3.1.50]
* UGCG (122474780): ceramide glucosyltransferase [K00720; EC 2.4.1.80]
* 122490230: LOW QUALITY PROTEIN: ceramide glucosyltransferase-like [K00720; EC 2.4.1.80]
* GBA1 (122476163): lysosomal acid glucosylceramidase isoform X1 [K01201; EC 3.2.1.45]
* FURIN (122467535): furin [K01349; EC 3.4.21.75]
* CAPN1 (122484002): calpain-1 catalytic subunit [K01367; EC 3.4.22.52]
* BLMH (122486071): bleomycin hydrolase [K01372; EC 3.4.22.40]
* PADI2 (122479995): protein-arginine deiminase type-2 [K01481; EC 3.5.3.15]
* PADI3 (122479996): protein-arginine deiminase type-3 [K01481; EC 3.5.3.15]
* PADI1 (122479997): protein-arginine deiminase type-1 [K01481; EC 3.5.3.15]
* PADI6 (122479999): protein-arginine deiminase type-6 [K01481; EC 3.5.3.15]
* HAL (122472525): histidine ammonia-lyase [K01745; EC 4.3.1.3]
* PPP2R1B (122482942): serine/threonine-protein phosphatase 2A 65 kDa regulatory subunit A beta isoform isoform X1 [K03456]
* PPP2R1A (122494778): serine/threonine-protein phosphatase 2A 65 kDa regulatory subunit A alpha isoform [K03456]
* PPP2R2A (122472031): serine/threonine-protein phosphatase 2A 55 kDa regulatory subunit B alpha isoform isoform X1 [K04354]
* PPP2R2C (122479068): protein phosphatase 2, regulatory subunit B, gamma isoform X1 [K04354]
* PPP2R2B (122488685): serine/threonine-protein phosphatase 2A 55 kDa regulatory subunit B beta isoform isoform X1 [K04354]
* PPP2R2D (122493393): serine/threonine-protein phosphatase 2A 55 kDa regulatory subunit B delta isoform [K04354]
* 122470396: LOW QUALITY PROTEIN: serine/threonine-protein phosphatase 2A catalytic subunit alpha isoform-like [K04382; EC 3.1.3.16]
* PPP2CB (122471830): serine/threonine-protein phosphatase 2A catalytic subunit beta isoform [K04382; EC 3.1.3.16]
* PPP2CA (122487407): serine/threonine-protein phosphatase 2A catalytic subunit alpha isoform [K04382; EC 3.1.3.16]
* CASP14 (122487023): caspase-14 [K04401; EC 3.4.22.-]
* KDSR (122470835): 3-ketodihydrosphingosine reductase isoform X1 [K04708; EC 1.1.1.102]
* TGM1 (122468946): protein-glutamine gamma-glutamyltransferase K [K05619; EC 2.3.2.13]
* TGM3 (122496474): protein-glutamine gamma-glutamyltransferase E [K05620; EC 2.3.2.13]
* TGM5 (122467635): protein-glutamine gamma-glutamyltransferase 5 isoform X1 [K05622; EC 2.3.2.13]
* ABCA12 (122481735): ATP-binding cassette, subfamily A (ABC1), member 12 [K05646]
* TJP1 (122468317): tight junction protein 1 [K05701]
* 122468553: claudin [K06087]
* CLDN5 (122470459): claudin [K06087]
* 122470494: claudin [K06087]
* CLDN15 (122471320): claudin [K06087]
* CLDN23 (122471649): claudin [K06087]
* CLDN6 (122471776): claudin [K06087]
* CLDN9 (122471777): claudin [K06087]
* CLDN3 (122472018): claudin [K06087]
* CLDN4 (122472020): claudin [K06087]
* CLDN2 (122477238): claudin [K06087]
* CLDN34 (122477285): claudin [K06087]
* 122477725: claudin [K06087]
* CLDN19 (122480359): claudin [K06087]
* CLDN25 (122482976): claudin [K06087]
* CLDN10 (122483989): claudin [K06087]
* CLDN7 (122484858): claudin [K06087]
* CLDN12 (122487858): claudin [K06087]
* CLDN20 (122490126): claudin [K06087]
* CLDN14 (122491183): claudin [K06087]
* CLDN8 (122491255): claudin [K06087]
* CLDN17 (122491256): claudin [K06087]
* CLDN16 (122491610): claudin [K06087]
* CLDN1 (122491611): claudin [K06087]
* CLDN11 (122491741): claudin [K06087]
* CLDN18 (122491947): claudin [K06087]
* OCLN (122486776): occludin [K06088]
* COL4A6 (122477549): collagen alpha-6(IV) chain isoform X1 [K06237]
* COL4A5 (122477664): collagen alpha-5(IV) chain isoform X1 [K06237]
* COL4A2 (122479647): collagen alpha-2(IV) chain [K06237]
* COL4A1 (122480338): collagen alpha-1(IV) chain [K06237]
* COL4A4 (122481853): collagen alpha-4(IV) chain isoform X1 [K06237]
* 122481854: collagen alpha-3(IV) chain-like isoform X1 [K06237]
* LAMA5 (122467189): laminin subunit alpha-5 isoform X1 [K06240]
* LAMA3 (122470645): LOW QUALITY PROTEIN: laminin subunit alpha-3 [K06240]
* LAMB3 (122476346): laminin subunit beta-3 [K06244]
* LAMC2 (122475881): laminin subunit gamma-2 [K06246]
* ITGA6 (122481459): integrin alpha-6 isoform X1 [K06485]
* ITGB4 (122485907): integrin beta-4 isoform X1 [K06525]
* DSG1 (122470673): desmoglein 1 [K07596]
* DSG2 (122470672): desmoglein 2 [K07597]
* DSG3 (122470675): desmoglein 3 [K07598]
* DSG4 (122470674): desmoglein 4 [K07599]
* DSC1 (122470676): desmocollin 1 [K07600]
* COL17A1 (122493217): collagen type XVII alpha [K07603]
* KRT18 (122473459): keratin, type I cytoskeletal 18 isoform X1 [K07604]
* KRT39 (122485535): keratin, type I cytoskeletal 39 [K07604]
* KRT34 (122485569): keratin, type I cuticular Ha4 isoform X1 [K07604]
* 122485570: keratin, type I cuticular Ha8-like [K07604]
* 122485574: keratin, type I cytoskeletal 42 isoform X1 [K07604]
* KRT17 (122485577): keratin, type I cytoskeletal 17 [K07604]
* 122473433: keratin, type II cuticular Hb1 [K07605]
* 122473446: keratin, type II cytoskeletal 1 [K07605]
* ALOX12B (122484920): arachidonate 12-lipoxygenase (R-type) [K08021; EC 1.13.11.-]
* PRSS8 (122471419): prostasin [K08664; EC 3.4.21.-]
* ST14 (122483151): suppressor of tumorigenicity 14 protein [K08670; EC 3.4.21.109]
* PCSK6 (122468312): proprotein convertase subtilisin\/kexin type 6 isoform X1 [K08672; EC 3.4.21.-]
* EPHX2 (122473878): bifunctional epoxide hydrolase 2 [K08726; EC 3.3.2.10, 3.1.3.76]
* SLC27A4 (122474830): solute carrier family 27 (fatty acid transporter), member 1/4 [K08745; EC 6.2.1.-]
* SLC27A1 (122487068): solute carrier family 27 (fatty acid transporter), member 1/4 [K08745; EC 6.2.1.-]
* JUP (122485580): junction plakoglobin [K10056]
* ELOVL1 (122480383): elongation of very long chain fatty acids protein 1 isoform X1 [K10247; EC 2.3.1.199]
* ELOVL4 (122489723): elongation of very long chain fatty acids protein 4 [K10249; EC 2.3.1.199]
* DSP (122489259): desmoplakin [K10381]
* DST (122489648): dystonin [K10382]
* EVPL (122486101): envoplakin [K10383]
* 122481196: filaggrin [K10384]
* LORICRIN (122481203): loricrin [K10385]
* PPL (122471705): periplakin [K10386]
* PKP1 (122476566): plakophilin 1 [K10387]
* PLEC (122495911): plectin [K10388]
* PPP2R3C (122469001): serine/threonine-protein phosphatase 2A regulatory subunit B'' subunit gamma isoform X1 [K11583]
* PPP2R3B (122477430): serine/threonine-protein phosphatase 2A regulatory subunit B'' subunit beta isoform X1 [K11583]
* PPP2R3A (122491961): serine/threonine-protein phosphatase 2A regulatory subunit B'' subunit alpha isoform X1 [K11583]
* PPP2R5E (122469195): serine/threonine-protein phosphatase 2A 56 kDa regulatory subunit epsilon isoform isoform X1 [K11584]
* PPP2R5C (122469554): LOW QUALITY PROTEIN: serine/threonine-protein phosphatase 2A 56 kDa regulatory subunit gamma isoform [K11584]
* PPP2R5A (122476102): serine/threonine-protein phosphatase 2A 56 kDa regulatory subunit alpha isoform [K11584]
* PPP2R5B (122483982): serine/threonine-protein phosphatase 2A 56 kDa regulatory subunit beta isoform isoform X1 [K11584]
* PPP2R5D (122489533): serine/threonine-protein phosphatase 2A 56 kDa regulatory subunit delta isoform [K11584]
* PKP2 (122473016): plakophilin 2 [K12642]
* ABHD5 (122492206): 1-acylglycerol-3-phosphate O-acyltransferase ABHD5 isoform X1 [K13699; EC 2.3.1.51]
* COL7A1 (122487234): collagen type VII alpha [K16628]
* PNPLA1 (122490352): omega-hydroxyceramide transacylase isoform X1 [K16813; EC 2.3.1.296]
* GBA2 (122474963): non-lysosomal glucosylceramidase [K17108; EC 3.2.1.45]
* S100A10 (122481190): protein S100-A10 [K17274]
* 122487039: cytochrome P450 4F22 [K17731; EC 1.14.14.177]
* TCHH (122481192): trichohyalin [K18626]
* ALOXE3 (122484921): hydroperoxide isomerase ALOXE3 isoform X1 [K18684; EC 4.2.1.152, 5.4.4.7]
* S100A8 (122476565): protein S100-A8 [K21127]
* S100A9 (122475869): protein S100-A9 [K21128]
* EPHX3 (122487028): epoxide hydrolase 3 [K22368; EC 3.3.2.10]
* CDSN (122489341): corneodesmosin [K23457]
* S100A1 (122475672): protein S100-A1 [K23758]
* S100A2 (122475815): protein S100-A2 [K23759]
* 122475816: protein S100-A3 [K23760]
* 122475783: protein S100-A4 [K23761]
* S100A5 (122475784): protein S100-A5 [K23762]
* 122467735: protein S100-A6 [K23764]
* S100A6 (122475805): protein S100-A6 [K23764]
* S100A13 (122475673): protein S100-A11/13 [K23765]
* S100A11 (122481189): protein S100-A11/13 [K23765]
* 122475984: protein S100-A12 [K23766]
* S100A16 (122475691): protein S100-A16 [K23768]
* TCHHL1 (122481191): trichohyalin-like protein 1 [K23769]
* SDR9C7 (122473792): short-chain dehydrogenase/reductase family 9C member 7 [K24425; EC 1.1.1.-]
* ASPRV1 (122467086): retroviral-like aspartic protease 1 [K24552; EC 3.4.23.-]
* CERS3 (122468302): ceramide synthase 3 [K24622; EC 2.3.1.297, 2.3.1.298]
* IVL (122481201): involucrin [K28330]
* KAZN (122479954): kazrin [K28344]
* PKP3 (122484181): plakophilin 3 [K28841]
